A KEGG organism pathway
Organism: Citrus sinensis (Valencia orange) (Eukaryotes > Plants > Eudicots > Rue family)
Derived from the reference map by orthology, which does not show that the pathway is active here.

Genes:
* 102620340: single-stranded DNA-binding protein, mitochondrial [K03111]
* 102617268: DNA polymerase I B, chloroplastic/mitochondrial isoform X1 [K02335; EC 2.7.7.7]
* 102611437: replication protein A 70 kDa DNA-binding subunit A isoform X1 [K07466]
* 102626079: replication protein A 70 kDa DNA-binding subunit A [K07466]
* 102626798: replication protein A 70 kDa DNA-binding subunit B [K07466]
* 102627400: proliferating cell nuclear antigen [K04802]
* 102608255: DNA replication ATP-dependent helicase/nuclease JHS1 isoform X1 [K10742; EC 5.6.2.3, 3.1.-.-]
* 102618340: flap endonuclease 1 isoform X3 [K04799; EC 3.1.-.-]
* 102628869: DNA ligase 1 [K10747; EC 6.5.1.1, 6.5.1.6, 6.5.1.7]
* 102618566: DNA polymerase alpha catalytic subunit [K02320; EC 2.7.7.7]
* 102617108: uncharacterized protein LOC102617108 [K02321]
* 102613266: uncharacterized protein LOC102613266 isoform X1 [K02684; EC 2.7.7.102]
* 102620839: probable DNA primase large subunit isoform X2 [K02685]
* 102612202: DNA polymerase delta catalytic subunit [K02327; EC 2.7.7.7]
* 102626465: DNA polymerase delta small subunit isoform X3 [K02328]
* 102608043: uncharacterized protein LOC102608043 [K03504]
* 102608934: uncharacterized protein LOC102608934 [K03505]
* 102608212: DNA polymerase epsilon catalytic subunit A-like isoform X1 [K02324; EC 2.7.7.7]
* 102610782: DNA polymerase epsilon subunit B [K02325; EC 2.7.7.7]
* 102618948: DNA polymerase II subunit B4 isoform X1 [K02326; EC 2.7.7.7]
* 102630547: DNA replication licensing factor MCM2 isoform X1 [K02540; EC 5.6.2.3]
* 102621522: DNA replication licensing factor MCM3 [K02541; EC 5.6.2.3]
* 102619925: DNA replication licensing factor MCM4 [K02212; EC 5.6.2.3]
* 102622245: DNA replication licensing factor MCM5 [K02209; EC 5.6.2.3]
* 102615859: DNA replication licensing factor MCM6 [K02542; EC 5.6.2.3]
* 102629070: DNA replication licensing factor MCM7 [K02210; EC 5.6.2.3]
* 102610567: replication protein A 32 kDa subunit B isoform X1 [K10739]
* 102610707: replication protein A 32 kDa subunit A [K10739]
* 102619411: replication protein A 14 kDa subunit B [K10740]
* 102623585: replication factor C subunit 1 [K10754]
* 102616275: replication factor C subunit 4 isoform X1 [K10755]
* 102617383: replication factor C subunit 2 [K10755]
* 102609520: uncharacterized protein LOC102609520 [K10756]
* 102612743: replication factor C subunit 3 [K10756]
* 102615422: replication factor C subunit 3 [K10756]
* 102625196: replication factor C subunit 3-like [K10756]
* 102611600: ribonuclease H2 subunit A [K10743; EC 3.1.26.4]
* 102607898: uncharacterized protein LOC102607898 [K10744]
* 102623981: uncharacterized protein LOC102623981 [K10745]

Name of this pathway: DNA replication - Citrus sinensis (Valencia orange)
KEGG pathway cit03030
Class: Genetic Information Processing > Replication and repair

A complex network of interacting proteins and enzymes is required for DNA replication. Generally, DNA replication follows a multistep enzymatic pathway. At the DNA replication fork, a DNA helicase (DnaB or MCM complex) precedes the DNA synthetic machinery and unwinds the duplex parental DNA in cooperation with the SSB or RPA. On the leading strand, replication occurs continuously in a 5 to 3 direction, whereas on the lagging strand, DNA replication occurs discontinuously by synthesis and joining of short Okazaki fragments. In prokaryotes, the leading strand replication apparatus consists of a DNA polymerase (pol III core), a sliding clamp (beta), and a clamp loader (gamma delta complex). The DNA primase (DnaG) is needed to form RNA primers. Normally, during replication of the lagging-strand DNA template, an RNA primer is removed either by an RNase H or by the 5 to 3 exonuclease activity of DNA pol I, and the DNA ligase joins the Okazaki fragments. In eukaryotes, three DNA polymerases (alpha, delta, and epsilon) have been identified. DNA primase forms a permanent complex with DNA polymerase alpha. PCNA and RFC function as a clamp and a clamp loader. FEN 1 and RNase H1 remove the RNA from the Okazaki fragments and DNA ligase I joins the DNA.
